Organism: Neorhizobium alkalisoli. Proteins placed by automatic annotation (unreviewed entries).

Member: cytochrome-c oxidase (EC 7.1.1.9). Genes: FHW37_11952 (A0A561PZD8), FHW37_102854 (A0A561R3M2)
  4 Fe(II)-[cytochrome c] + O2 + 8 H(+)(in) = 4 Fe(III)-[cytochrome c] + 2 H2O + 4 H(+)(out) [RHEA:11436]

Pathway: oxidative phosphorylation (energy metabolism) in Neorhizobium alkalisoli.
